Organism: Citrullus lanatus

Inferred computationally, by protein orthology, from the curated rice pathway; names of forms and residue numbers follow that pathway's proteins.

Steps:

Step 1. L-glutamine+2-oxaloglutarate+ 2 reduced ferredoxins->2 L-glutamate+2 oxidized ferredoxins
Inputs: 2 a reduced ferredoxin + L-Gln + 2OG
Outputs: 2 L-Glu + 2 an oxidized ferredoxin
Location: plastid stroma
Enzyme or catalyst: Cla002881, glutamate synthase (ferredoxin) activity (EC 1.4.7.1)
Where:
  L-Gln = L-glutamine zwitterion
  2OG = 2-oxoglutarate(2-)
  L-Glu = L-glutamate(1-)
Follows, from another pathway: Formation of L-Gln from L-Glu in cytosol

Participating genes (1): Cla002881

These steps make up the pathway: Glutamate biosynthesis V
Plant Reactome R-CLA-1119420; GO: L-glutamate biosynthetic process (GO:0097054)

Parent pathway: Amino acid biosynthesis